XMP biosynthesis via de novo pathway in Pseudoscardovia suis

Class: Purine metabolism. Proteins placed by automatic annotation (unreviewed entries).

Sub-pathway: XMP from IMP
Step 1 of 1: IMP dehydrogenase (EC 1.1.1.205). Genes: guaB (PSSU_1622, A0A261EQJ6)
  IMP + NAD(+) + H2O = XMP + NADH + H(+) [RHEA:11708]
